EMBL GEMs Lactobacillus bifermentans DSM 20003: Threonine and Lysine Metabolism
Organism: Lactobacillus bifermentans DSM 20003
12 reactions and 13 genes.
The model file names no subsystems; reactions are grouped by the subsystem or pathway that their identifiers have in BiGG, VMH, KEGG or MetaCyc, so a group may be only a fragment of its pathway.

- L-Aspartate + ATP ⇌ 4-Phospho-L-aspartate + ADP in the cytosol. Aspartate kinase (EC 2.7.2.4), encoded by WP_057903542.1.
- L-Allo-threonine + NADP+ ⇌ L-2-Amino-3-oxobutanoate + H+ + NADPH in the cytosol. L-allo-threonine dehydrogenase (EC 1.1.1.381), encoded by WP_057904305.1 or WP_057905477.1 or WP_083483293.1.
- L-Homoserine + NADP+ ⇌ L-Aspartate 4-semialdehyde + H+ + NADPH in the cytosol. Homoserine dehydrogenase (NADPH) (EC 1.1.1.3), encoded by WP_057905909.1.
- L-Aspartate 4-semialdehyde + Pyruvate → 2,3-Dihydrodipicolinate + H+ + 2 H2O in the cytosol. Dihydrodipicolinate synthase, encoded by WP_057905108.1.
- 2,3-Dihydrodipicolinate + H+ + NADPH → NADP+ + 2,3,4,5-Tetrahydrodipicolinate in the cytosol. Dihydrodipicolinate reductase (NADPH) (EC 1.3.1.26), encoded by WP_057905233.1.
- H2O + Succinyl-CoA + 2,3,4,5-Tetrahydrodipicolinate → CoA + N-Succinyl-2-L-amino-6-oxoheptanedioate in the cytosol. Tetrahydrodipicolinate succinylase (EC 2.3.1.117), no gene assigned.
- 2-Oxoglutarate + N-Succinyl-LL-2,6-diaminoheptanedioate ⇌ L-Glutamate + N-Succinyl-2-L-amino-6-oxoheptanedioate in the cytosol. Succinyldiaminopimelate transaminase (EC 2.6.1.17), no gene assigned.
- ATP + L-Homoserine → ADP + H+ + O-Phospho-L-homoserine in the cytosol. Homoserine kinase (EC 2.7.1.39), encoded by WP_057905908.1.
- H2O + O-Phospho-L-homoserine → Phosphate + L-Threonine in the cytosol. Threonine synthase (EC 4.2.3.1), encoded by WP_057903601.1.
- H2O + N-Succinyl-LL-2,6-diaminoheptanedioate → LL-2,6-Diaminoheptanedioate + Succinate in the cytosol. Succinyl-diaminopimelate desuccinylase (EC 3.5.1.18), encoded by WP_057903573.1 or WP_057905931.1.
- LL-2,6-Diaminoheptanedioate ⇌ Meso-2,6-Diaminoheptanedioate in the cytosol. Diaminopimelate epimerase (EC 5.1.1.7), encoded by WP_057903560.1.
- Meso-2,6-Diaminoheptanedioate + H+ → CO2 + L-Lysine in the cytosol. Diaminopimelate decarboxylase (EC 4.1.1.20), encoded by WP_057903639.1.

Genes: WP_057903542.1, WP_057904305.1, WP_057905477.1, WP_083483293.1, WP_057903639.1, WP_057903560.1, WP_057905233.1, WP_057905108.1, WP_057905909.1, WP_057905908.1, WP_057903573.1, WP_057905931.1, WP_057903601.1